MapMan bin: Cell wall organisation > hemicellulose > xyloglucan > biosynthesis
Species: Oryza sativa ssp. japonica
Database: MapMan bin assignment (PLAZA 5.0)
Identifier: 21.2.1.1
Parent bin: Cell wall organisation > hemicellulose > xyloglucan
Child terms with annotated genes: Cell wall organisation > hemicellulose > xyloglucan > biosynthesis > 1,4-beta-glucan synthase (CSLC) (5); Cell wall organisation > hemicellulose > xyloglucan > biosynthesis > 1,6-alpha-xylosyltransferase (XXT) (5); Cell wall organisation > hemicellulose > xyloglucan > biosynthesis > 1,2-beta-galactosyltransferase (MUR3) (1); Cell wall organisation > hemicellulose > xyloglucan > biosynthesis > 1,2-alpha-fucosyltransferase (FUT) (18); Cell wall organisation > hemicellulose > xyloglucan > biosynthesis > galactosyltransferase (XLT2) (2)

Cell wall organisation > hemicellulose > xyloglucan > biosynthesis > 1,4-beta-glucan synthase (CSLC) (5):
LOC4334258, LOC4345095, LOC4347118, LOC107275797, LOC4339283

Cell wall organisation > hemicellulose > xyloglucan > biosynthesis > 1,6-alpha-xylosyltransferase (XXT) (5):
- LOC4332564 (probable xyloglucan 6-xylosyltransferase 1)
- LOC9269659 (probable glycosyltransferase 5)
- LOC4332599 (probable glycosyltransferase 4)
- LOC4329539 (probable glycosyltransferase 2)
- LOC4351508 (probable glycosyltransferase 3)

Cell wall organisation > hemicellulose > xyloglucan > biosynthesis > 1,2-beta-galactosyltransferase (MUR3) (1):
- LOC4331598 (xyloglucan galactosyltransferase KATAMARI1 homolog)

Cell wall organisation > hemicellulose > xyloglucan > biosynthesis > 1,2-alpha-fucosyltransferase (FUT) (18):
- LOC107276619 (fucosyltransferase 6)
- LOC107276715 (fucosyltransferase 2)
- LOC4329001 (galactoside 2-alpha-L-fucosyltransferase)
- LOC4330821 (probable fucosyltransferase 8)
- LOC4330824 (probable fucosyltransferase 8)
- LOC4330826 (galactoside 2-alpha-L-fucosyltransferase)
- LOC4330827 (galactoside 2-alpha-L-fucosyltransferase)
- LOC4335986 (probable fucosyltransferase 7)
- LOC4335987 (probable fucosyltransferase 7)
- LOC4340464 (galactoside 2-alpha-L-fucosyltransferase)
- LOC4340465 (probable fucosyltransferase 8)
- LOC4340466 (fucosyltransferase 2)
- LOC4340467 (galactoside 2-alpha-L-fucosyltransferase)
- LOC4340468 (galactoside 2-alpha-L-fucosyltransferase)
- LOC4340469 (galactoside 2-alpha-L-fucosyltransferase)
- LOC4345303 (probable fucosyltransferase 8)
- LOC4347268 (probable fucosyltransferase 7)
- Os02g0763800

Cell wall organisation > hemicellulose > xyloglucan > biosynthesis > galactosyltransferase (XLT2) (2):
LOC4336729, LOC4340956
